AGORA2 Bacillus licheniformis ERR2230107: Purine catabolism
Organism: Bacillus licheniformis ERR2230107
14 reactions and 14 genes.

1. 5aizc decarboxylase (5AIZCDC), EC 4.1.1.21
   5-amino-1-(5-phospho-D-ribosyl)imidazole-4-carboxylate + H+ → 5-amino-1-(5-phospho-D-ribosyl)imidazole + CO2  (cytosol)
   Genes: (ERR2230107.contigs.RAST.CDS.2747 and ERR2230107.contigs.RAST.CDS.2748) or ERR2230107.contigs.RAST.CDS.2747 or ERR2230107.contigs.RAST.CDS.2748

2. adenosine hydrolase (ADNUC), EC 3.2.2.8
   Adenosine + H2O → Adenine + D-ribose  (cytosol)
   Genes: ERR2230107.contigs.RAST.CDS.2700

3. Purine-Nucleoside Phosphorylase (Deoxyadenosine) (PUNP2), EC 2.4.2.1
   2-deoxyadenosine + phosphate ⇌ 2-Deoxy-D-ribose 1-phosphate + Adenine  (cytosol)
   Genes: ERR2230107.contigs.RAST.CDS.1003 or ERR2230107.contigs.RAST.CDS.449 or ERR2230107.contigs.RAST.CDS.2961

4. Purine-Nucleoside Phosphorylase (Deoxyguanosine) (PUNP4), EC 2.4.2.1, 2.4.2.4
   Deoxyguanosine + phosphate ⇌ 2-Deoxy-D-ribose 1-phosphate + Guanine  (cytosol)
   Genes: ERR2230107.contigs.RAST.CDS.2961 or ERR2230107.contigs.RAST.CDS.449 or ERR2230107.contigs.RAST.CDS.1003

5. Purine-Nucleoside Phosphorylase (Deoxyinosine) (PUNP6), EC 2.4.2.1, 2.4.2.4
   Deoxyinosine + phosphate ⇌ 2-Deoxy-D-ribose 1-phosphate + Hypoxanthine  (cytosol)
   Genes: ERR2230107.contigs.RAST.CDS.1003 or ERR2230107.contigs.RAST.CDS.2961 or ERR2230107.contigs.RAST.CDS.449

6. Purine-Nucleoside Phosphorylase (Inosine) (PUNP5), EC 2.4.2.1, 2.4.2.15
   Inosine + phosphate ⇌ Hypoxanthine + alpha-D-Ribose 1-phosphate  (cytosol)
   Genes: ERR2230107.contigs.RAST.CDS.1003 or ERR2230107.contigs.RAST.CDS.2961 or ERR2230107.contigs.RAST.CDS.449

7. Purine-Nucleoside Phosphorylase (Guanosine) (PUNP3), EC 2.4.2.1, 2.4.2.15
   Guanosine + phosphate ⇌ Guanine + alpha-D-Ribose 1-phosphate  (cytosol)
   Genes: ERR2230107.contigs.RAST.CDS.1003 or ERR2230107.contigs.RAST.CDS.449 or ERR2230107.contigs.RAST.CDS.2961

8. Guanine Deaminase (GUAD), EC 3.5.4.3
   Guanine + H2O + H+ → Ammonium + Xanthine  (cytosol)
   Genes: ERR2230107.contigs.RAST.CDS.4238

9. xanthine phosphoribosyltransferase (XPPT), EC 2.4.2.22, 2.4.2.8
   5-Phospho-alpha-D-ribose 1-diphosphate + Xanthine → Diphosphate + Xanthosine 5-phosphate  (cytosol)
   Genes: ERR2230107.contigs.RAST.CDS.574 or ERR2230107.contigs.RAST.CDS.3034

10. Xanthine:NAD+ Oxidoreductase (r0502), EC 1.17.1.4
   H2O + NAD+ + Xanthine → H+ + NADH + Urate  (cytosol)
   Genes: unknown gene and ERR2230107.contigs.RAST.CDS.1457 and unknown gene

11. allantoinase (ALLTN), EC 3.5.2.5
   Allantoin + H2O → allantoate + H+  (cytosol)
   Genes: ERR2230107.contigs.RAST.CDS.3924

12. 5-Nucleotidase (IMP) (NTD11), EC 3.1.3.5, 3.1.3.99
   H2O + IMP → Inosine + phosphate  (cytosol)
   Genes: ERR2230107.contigs.RAST.CDS.166 or ERR2230107.contigs.RAST.CDS.672

13. ureidoglycolate dehydrogenase (URDGLYCD), EC 1.1.1.154
   NAD+ + (-)-Ureidoglycolate → H+ + NADH + Oxalureate  (cytosol)
   Genes: ERR2230107.contigs.RAST.CDS.3928

14. (S)-urdglyc[c]:nad[c]P+ oxidoreductase (URDGLYCR), EC 1.1.1.154
   NADP+ + (-)-Ureidoglycolate ⇌ H+ + NADPH + Oxalureate  (cytosol)
   Genes: ERR2230107.contigs.RAST.CDS.3928

Genes: ERR2230107.contigs.RAST.CDS.2747, ERR2230107.contigs.RAST.CDS.2748, ERR2230107.contigs.RAST.CDS.2700, ERR2230107.contigs.RAST.CDS.3924, ERR2230107.contigs.RAST.CDS.4238, ERR2230107.contigs.RAST.CDS.166, ERR2230107.contigs.RAST.CDS.672, ERR2230107.contigs.RAST.CDS.1003, ERR2230107.contigs.RAST.CDS.449, ERR2230107.contigs.RAST.CDS.2961, ERR2230107.contigs.RAST.CDS.3928, ERR2230107.contigs.RAST.CDS.574, ERR2230107.contigs.RAST.CDS.3034, ERR2230107.contigs.RAST.CDS.1457